Organism: Rattus norvegicus (translated from human by orthology)

Regulation collected from pathway and interaction resources:
Signalling regulators without a cited paper, each inhibits [this gene product]: A6JSX9 [CellChatDB-cofactors]

Target: Il36b
Identifier: D4A6F3